Pathway: Two-component system - Acinetobacter radioresistens
KEGG pathway arj02020
Organism: Acinetobacter radioresistens (Prokaryotes > Bacteria > other Gammaproteobacteria > Acinetobacter)
Projected from a reference pathway through KEGG orthologs, so not all of it need apply to this organism.
Only part of this genome's gene assignments is listed here.
Class: Environmental Information Processing > Signal transduction

Interactions and regulation (reference wiring, genes placed by orthology)
  Orthophosphate is linked to phoR (relation type not given).
  phoR activates phoB by phosphorylation.
  Potassium cation is linked to DOM24_13360 [envZ] (relation type not given).
  csrA induces expression of DOM24_02420 [barA].
  DOM24_02420 [barA] activates sirA by phosphorylation.
  Copper is linked to DOM24_07595 [cusS] (relation type not given).
  L-Noradrenaline/L-Adrenaline activates DOM24_03020 [qseC].
  DOM24_03020 [qseC] activates DOM24_03025 [qseB] by phosphorylation.
  DOM24_09750 [kdpE] induces expression of kdpB.
  Nitrogen is linked to DOM24_05660 [glnL] (relation type not given).
  DOM24_00780 [pilS] activates the complex of DOM24_00775 [pilR] + DOM24_12095 [rpoN] by phosphorylation.
  L-Noradrenaline/L-Adrenaline is linked to DOM24_03020 [qseC] (relation type not given).

Genes
  DOM24_00400: NAD-dependent malic enzyme [K00027; EC 1.1.1.38]
  DOM24_07170: cytochrome bd-I oxidase subunit CydX [K00424; EC 7.1.1.7]
  DOM24_06430: cytochrome ubiquinol oxidase subunit I [K00425; EC 7.1.1.7]
  DOM24_07160: cytochrome bd-I ubiquinol oxidase subunit CydA [K00425; EC 7.1.1.7]
  cydB (DOM24_06435): cytochrome d ubiquinol oxidase subunit II [K00426; EC 7.1.1.7]
  cydB (DOM24_07165): cytochrome d ubiquinol oxidase subunit II [K00426; EC 7.1.1.7]
  DOM24_02805: acetyl-CoA C-acetyltransferase [K00626; EC 2.3.1.9]
  DOM24_07805: acetyl-CoA C-acetyltransferase [K00626; EC 2.3.1.9]
  DOM24_10470: acetyl-CoA C-acetyltransferase [K00626; EC 2.3.1.9]
  DOM24_11560: acetyl-CoA C-acetyltransferase [K00626; EC 2.3.1.9]
  glnD (DOM24_08080): [protein-PII] uridylyltransferase [K00990; EC 2.7.7.59]
  kdpB (DOM24_09765): K(+)-transporting ATPase subunit B [K01547; EC 7.2.2.6]
  DOM24_03790: UDP-N-acetylglucosamine 2-epimerase (non-hydrolyzing) [K01791; EC 5.1.3.14]
  DOM24_13140: hypothetical protein [K01791; EC 5.1.3.14]
  glnA (DOM24_04115): type I glutamate--ammonia ligase [K01915; EC 6.3.1.2]
  DOM24_00245: hypothetical protein [K01991]
  DOM24_00775: sigma-54-dependent Fis family transcriptional regulator [K02667]
  DOM24_00780: histidine kinase [K02668; EC 2.7.13.3]
  DOM24_12095: RNA polymerase factor sigma-54 [K03092]
  csrA (DOM24_04610): carbon storage regulator [K03563]
  DOM24_09355: Do family serine endopeptidase [K04771; EC 3.4.21.107]
  DOM24_13475: L-asparaginase [K05597; EC 3.5.1.38]
  uraH (DOM24_07610): hydroxyisourate hydrolase [K07127; EC 3.5.2.17]
  phoR (DOM24_13885): phosphate regulon sensor histidine kinase PhoR [K07636; EC 2.7.13.3]
  DOM24_13360: HAMP domain-containing protein [K07638; EC 2.7.13.3]
  DOM24_11860: HAMP domain-containing protein [K07639; EC 2.7.13.3]
  baeS (DOM24_12265): sensor histidine kinase efflux regulator BaeS [K07642; EC 2.7.13.3]
  DOM24_07595: two-component sensor histidine kinase [K07644; EC 2.7.13.3]
  DOM24_03020: two-component sensor histidine kinase [K07645; EC 2.7.13.3]
  phoB (DOM24_13880): two-component system, OmpR family, phosphate regulon response regulator PhoB [K07657]
  DOM24_03025: DNA-binding response regulator [K07666]
  DOM24_09750: DNA-binding response regulator [K07667]
  DOM24_02420: hybrid sensor histidine kinase/response regulator [K07678; EC 2.7.13.3]
  sirA (DOM24_00785): two-component system, NarL family, invasion response regulator UvrY [K07689]
  DOM24_05660: PAS domain-containing sensor histidine kinase [K07708; EC 2.7.13.3]
  DOM24_00895: alginate biosynthesis protein [K08082; EC 2.7.13.3]
  DOM24_03125: ABC transporter permease subunit [K10002]
  DOM24_03130: amino acid ABC transporter permease [K10003]
  artP (DOM24_03120): amino acid ABC transporter ATP-binding protein [K10004; EC 7.4.2.1]
  DOM24_04660: cAMP-activated global transcriptional regulator CRP [K10914]
  DOM24_08880: dicarboxylate/amino acid:cation symporter [K11103]
  DOM24_00235: tyrosine protein kinase [K16692; EC 2.7.10.3]
  DOM24_00240: low molecular weight phosphotyrosine protein phosphatase [K25307; EC 3.1.3.48]
  DOM24_07765: low molecular weight phosphotyrosine protein phosphatase [K25307; EC 3.1.3.48]
